Organism: Marinactinospora thermotolerans DSM 45154. Proteins placed by automatic annotation (unreviewed entries).

Member: 3-hydroxyacyl-CoA dehydrogenase (EC 1.1.1.35). Genes: SAMN02745673_03268 (A0A1T4S6U7)
  a (3S)-3-hydroxyacyl-CoA + NAD(+) = a 3-oxoacyl-CoA + NADH + H(+) [RHEA:22432]

Pathway: fatty acid beta-oxidation (lipid metabolism) in Marinactinospora thermotolerans DSM 45154.
